Gluconeogenesis in Aquibium carbonis

Class: Carbohydrate biosynthesis. Proteins placed by automatic annotation (unreviewed entries).

Member: glucose-6-phosphate isomerase (EC 5.3.1.9). Genes: pgi (EJC49_06995, A0A429Z0L2)
  alpha-D-glucose 6-phosphate = beta-D-fructose 6-phosphate [RHEA:11816]
Member: triose-phosphate isomerase (EC 5.3.1.1). Genes: tpiA (EJC49_03705, A0A3R9YHG6)
  D-glyceraldehyde 3-phosphate = dihydroxyacetone phosphate [RHEA:18585]
Member: phosphoenolpyruvate carboxykinase (ATP) (EC 4.1.1.49). Genes: pckA (EJC49_00030, A0A3R9YBC2)
  oxaloacetate + ATP = phosphoenolpyruvate + ADP + CO2 [RHEA:18617]
Member: pyruvate carboxylase (EC 6.4.1.1). Genes: pyc (EJC49_00555, A0A429Z3G2)
  hydrogencarbonate + pyruvate + ATP = oxaloacetate + ADP + phosphate + H(+) [RHEA:20844]
